Reactions with no subsystem in Streptomyces wuyuanensis CGMCC 4 7042
Subsystem of EMBL GEMs Streptomyces wuyuanensis CGMCC 4 7042, a genome-scale metabolic model of Streptomyces wuyuanensis CGMCC 4 7042. It holds 20 reactions and 15 genes.

1. Arsenate reductase (thioredoxin) (ASR2), EC 1.20.4.4
   Arsenate + Reduced thioredoxin → Arsenite + H2O + Oxidized thioredoxin  (cytosol)
   Genes: BLT82_RS24850 [WP_093658575_1]

2. Cystathionine b synthase (CYSTS_2)
   L-Homocysteine + L-Serine → H2O + L Cystathionine  (cytosol)

3. Cystathionine g lyase (CYSTGL_1)
   H2O + L Cystathionine → 2-Oxobutanoate + L-Cysteine + Ammonium  (cytosol)
   Genes: BLT82_RS13710 [WP_093654745_1]

4. Cysteine lyase (nadph) (CYSLY3)
   L-Cysteine + H+ + Nicotinamide adenine dinucleotide phosphate - reduced → L-Alanine + Hydrogen sulfide + Nicotinamide adenine dinucleotide phosphate  (cytosol)
   Genes: BLT82_RS07630 [WP_093653095_1]

5. Biomass reaction (Growth)
   0.000215957 10-Formyltetrahydrofolate + 0.497466 L-Alanine + 0.000215957 S-Adenosyl-L-methionine + 0.286451 L-Arginine + 0.233442 L-Asparagine + 0.233442 L-Aspartate + 52.4155 ATP + 0.00504062 Calcium + 0.00504062 Chloride + 0.000557809 Coenzyme A + 9.68419e-05 Co2+ + 0.129292 CTP + 0.000686609 Cu2+ + 0.0886878 L-Cysteine + 0.0253397 DATP + 0.0261638 DCTP + 0.0261638 DGTP + 0.0253397 DTTP + 0.000215957 Flavin adenine dinucleotide oxidized + 0.00650293 Fe2+ + 0.00756142 Fe3+ + 0.254849 L-Glutamine + 0.254849 L-Glutamate + 0.59329 Glycine + 0.208303 GTP + 47.0666 H2O + 0.0917461 L-Histidine + 0.281354 L-Isoleucine + 0.189029 Potassium + 0.436303 L-Leucine + 0.332324 L-Lysine + 0.148832 L-Methionine + 0.00840103 Magnesium + 0.000215957 5,10-Methylenetetrahydrofolate + 0.000669178 Mn2+ + 9.68419e-05 Menaquinol 8 + 0.00177318 Nicotinamide adenine dinucleotide + 0.000432883 Nicotinamide adenine dinucleotide phosphate + 0.179414 L-Phenylalanine + 0.214074 L-Proline + 0.000215957 Pyridoxal 5'-phosphate + 0.000215957 Riboflavin + 0.208977 L-Serine + 0.004201 Sulfate + 0.000215957 5,6,7,8-Tetrahydrofolate + 0.000215957 Thiamine diphosphate + 0.245675 L-Threonine + 0.0550478 L-Tryptophan + 0.133541 L-Tyrosine + 0.0968419 Undecaprenyl-diphospho-N-acetylmuramoyl-(N-acetylglucosamine)-L-ala-D-glu-meso-2,6-diaminopimeloyl-D-ala-D-ala + 0.139553 UTP + 0.409798 L-Valine + 0.000330231 Zinc → 52.2462 ADP + 52.2462 H+ + 52.242 Phosphate + 0.749462 Diphosphate  (cytosol)

6. 3 hydroxyacyl CoA dehydratase  3 hydroxydodecanoyl CoA (ECOAH5_2)
   (S)-3-Hydroxydodecanoyl-CoA ⇌ H2O + Trans Dodec 2 enoyl CoA  (cytosol)
   Genes: BLT82_RS03665 [WP_093652343_1]

7. 3 hydroxyacyl CoA dehydrogenase  acetoacetyl CoA (HACD1_2)
   Acetoacetyl-CoA + H+ + Nicotinamide adenine dinucleotide - reduced ⇌ Nicotinamide adenine dinucleotide + S 3 Hydroxybutyryl CoA  (cytosol)
   Genes: BLT82_RS09040 [WP_093653369_1]

8. 3 hydroxyacyl CoA dehydratase  3 hydroxybutanoyl CoA (ECOAH1_2)
   S 3 Hydroxybutyryl CoA ⇌ Crotonoyl-CoA + H2O  (cytosol)
   Genes: BLT82_RS03665 [WP_093652343_1]

9. Acetohydroxy acid isomeroreductase (KARA1i), EC 1.1.1.86
   (S)-2-Acetolactate + H+ + Nicotinamide adenine dinucleotide phosphate - reduced → (R)-2,3-Dihydroxy-3-methylbutanoate + Nicotinamide adenine dinucleotide phosphate  (cytosol)
   Genes: ilvC [WP_093653484_1]

10. 3-ketoacyl-CoA thiolase (KAT2), EC 2.3.1.9
   3-Oxohexanoyl-CoA + Coenzyme A → Acetyl-CoA + Butanoyl-CoA  (cytosol)
   Genes: BLT82_RS01225 [WP_093651873_1] or BLT82_RS17570 [WP_093655857_1] or BLT82_RS27225 [WP_093659469_1]

11. Hydroxymethylglutaryl CoA synthase (ir) (HMGCOASi), EC 2.3.3.10
   Acetoacetyl-CoA + Acetyl-CoA + H2O → Coenzyme A + H+ + Hydroxymethylglutaryl CoA  (cytosol)

12. 3-ketoacyl-CoA thiolase (KAT3), EC 2.3.1.9
   3-Oxooctanoyl-CoA + Coenzyme A → Acetyl-CoA + Hexanoyl-CoA (n-C6:0CoA)  (cytosol)
   Genes: BLT82_RS01225 [WP_093651873_1] or BLT82_RS17570 [WP_093655857_1] or BLT82_RS27225 [WP_093659469_1]

13. 3-ketoacyl-CoA thiolase (KAT4), EC 2.3.1.9
   3-Oxodecanoyl-CoA + Coenzyme A → Acetyl-CoA + Octanoyl-CoA (n-C8:0CoA)  (cytosol)
   Genes: BLT82_RS01225 [WP_093651873_1] or BLT82_RS17570 [WP_093655857_1] or BLT82_RS27225 [WP_093659469_1]

14. 3-ketoacyl-CoA thiolase (KAT5), EC 2.3.1.9
   3-Oxododecanoyl-CoA + Coenzyme A → Acetyl-CoA + Decanoyl-CoA (n-C10:0CoA)  (cytosol)
   Genes: BLT82_RS01225 [WP_093651873_1] or BLT82_RS17570 [WP_093655857_1] or BLT82_RS27225 [WP_093659469_1]

15. 3-ketoacyl-CoA thiolase (KAT6), EC 2.3.1.9
   3-Oxotetradecanoyl-CoA + Coenzyme A → Acetyl-CoA + Dodecanoyl-CoA (n-C12:0CoA)  (cytosol)
   Genes: BLT82_RS01225 [WP_093651873_1] or BLT82_RS17570 [WP_093655857_1] or BLT82_RS27225 [WP_093659469_1]

16. 3-ketoacyl-CoA thiolase (KAT7), EC 2.3.1.9
   3-Oxohexadecanoyl-CoA + Coenzyme A → Acetyl-CoA + Tetradecanoyl-CoA (n-C14:0CoA)  (cytosol)
   Genes: BLT82_RS01225 [WP_093651873_1] or BLT82_RS17570 [WP_093655857_1] or BLT82_RS27225 [WP_093659469_1]

17. NADH oxidase (NOX), EC 1.6.3.3
   H+ + Nicotinamide adenine dinucleotide - reduced + O2 → Hydrogen peroxide + Nicotinamide adenine dinucleotide  (cytosol)
   Genes: BLT82_RS06260 [WP_093652827_1] and BLT82_RS06265 [WP_093652828_1]

18. Phosphoglycerate kinase (PGK_1)
   3-Phospho-D-glyceroyl phosphate + ADP ⇌ 3-Phospho-D-glycerate + ATP  (cytosol)
   Genes: BLT82_RS07875 [WP_093653137_1]

19. Phosphoglycerate mutase (PGM_1), EC 5.4.2.12
   3-Phospho-D-glycerate ⇌ D-Glycerate 2-phosphate  (cytosol)
   Genes: BLT82_RS00295 [WP_093651714_1] or BLT82_RS12175 [WP_093653947_1]

20. PPGKr, EC 3.1.3.9
   D-Glucose 6-phosphate + H2O → D-Glucose + Phosphate  (cytosol)
   Genes: ppgK [WP_093652446_1]

Genes: BLT82_RS24850, BLT82_RS07630, BLT82_RS13710, BLT82_RS03665, BLT82_RS09040, ilvC, BLT82_RS01225, BLT82_RS17570, BLT82_RS27225, BLT82_RS06260, BLT82_RS06265, BLT82_RS07875, BLT82_RS00295, BLT82_RS12175, ppgK